L-leucine biosynthesis in Paraeggerthella hongkongensis

Class: Amino-acid biosynthesis. Proteins placed by automatic annotation (unreviewed entries).

Sub-pathway: L-leucine from 3-methyl-2-oxobutanoate
Step 1 of 4: 2-isopropylmalate synthase (EC 2.3.3.13). Genes: leuA (DMP08_02895, A0A3N0BIR1)
  3-methyl-2-oxobutanoate + acetyl-CoA + H2O = (2S)-2-isopropylmalate + CoA + H(+) [RHEA:21524]
Step 2 of 4: 3-isopropylmalate dehydratase (EC 4.2.1.33). Genes: leuD (DMP08_00785, A0A3N0BKQ8), leuC (DMP08_00780, A0A3N0BLW7)
  (2R,3S)-3-isopropylmalate = (2S)-2-isopropylmalate [RHEA:32287]
Step 3 of 4: 3-isopropylmalate dehydrogenase (EC 1.1.1.85). Genes: leuB (DMP08_00790, A0A3N0BKU6)
  (2R,3S)-3-isopropylmalate + NAD(+) = 4-methyl-2-oxopentanoate + CO2 + NADH [RHEA:32271]
Step 4 of 4: branched-chain-amino-acid transaminase (EC 2.6.1.42). Genes: ilvE (DMP08_00055, A0A369LIG7)
  L-valine + 2-oxoglutarate = 3-methyl-2-oxobutanoate + L-glutamate [RHEA:24813]
  L-isoleucine + 2-oxoglutarate = (S)-3-methyl-2-oxopentanoate + L-glutamate [RHEA:24801]
  L-leucine + 2-oxoglutarate = 4-methyl-2-oxopentanoate + L-glutamate [RHEA:18321]
